(R)-pantothenate biosynthesis in Jonesia denitrificans DSM 20603

Class: Cofactor biosynthesis. Proteins placed by automatic annotation (unreviewed entries).

Sub-pathway: (R)-pantoate from 3-methyl-2-oxobutanoate
Step 1 of 2: 3-methyl-2-oxobutanoate hydroxymethyltransferase (EC 2.1.2.11). Genes: panB (Jden_1489, C7R4W8)
  (6R)-5,10-methylene-5,6,7,8-tetrahydrofolate + 3-methyl-2-oxobutanoate + H2O = 2-dehydropantoate + (6S)-5,6,7,8-tetrahydrofolate [RHEA:11824]

Sub-pathway: beta-alanine from L-aspartate
Step 1 of 1: aspartate 1-decarboxylase (EC 4.1.1.11). Genes: panD (Jden_2095, C7R108)
  L-aspartate + H(+) = beta-alanine + CO2 [RHEA:19497]

Sub-pathway: (R)-pantothenate from (R)-pantoate and beta-alanine
Step 1 of 1: pantoate--beta-alanine ligase (AMP-forming) (EC 6.3.2.1). Genes: panC (Jden_2096, C7R109)
  (R)-pantoate + beta-alanine + ATP = (R)-pantothenate + AMP + diphosphate + H(+) [RHEA:10912]
